MapMan bin: Enzyme classification > EC_2 transferases > EC_2.3 acyltransferase
Species: Dioscorea dumetorum
Database: MapMan bin assignment (PLAZA 5.0)
Identifier: 50.2.3
Parent bin: Enzyme classification > EC_2 transferases

Genes assigned to this bin (63):
DDU002G0364, DDU002G0426, DDU002G0514, DDU003G0012, DDU011G0012, DDU256G0563, DDU272G0292, DDU272G0298, DDU272G0357, DDU272G0409, DDU272G0501, DDU272G0560, DDU273G0006, DDU323G0007, DDU323G0015, DDU323G0031, DDU323G0034, DDU323G0045, DDU361G0003, DDU361G0015, DDU382G0009, DDU407G0149, DDU407G0389, DDU479G0267, DDU500G0020,
DDU500G0113, DDU500G0395, DDU506G0257, DDU506G0286, DDU512G0095, DDU518G0036, DDU518G0052, DDU518G0060, DDU518G0065, DDU550G0146, DDU550G0161, DDU550G0172, DDU550G0411, DDU550G0820, DDU550G0841, DDU556G0741, DDU588G0001, DDU588G0012, DDU590G0005, DDU613G0620, DDU613G0819, DDU613G0830, DDU643G0125, DDU689G0084, DDU689G0272,
DDU689G0355, DDU695G0013, DDU703G0001, DDU743G0139, DDU784G0004, DDU784G0022, DDU801G0036, DDU801G0250, DDU844G0007, DDU844G0018, DDU845G0014, DDU845G0034, DDU879G0290
